Metabolic network seed_Seed107806_1 of Buchnera aphidicola subsp. Acyrthosiphon pisum (strain APS) (Acyrthosiphon pisum symbiotic bacterium): one group of reactions.

- O-Phospho-4-hydroxy-L-threonine:2-oxoglutarate aminotransferase (rxn03445): 2-oxoglutarate + 4-(phosphooxy)-L-threonine <=> (R)-3-hydroxy-2-oxo-4-phosphooxybutanoate + L-glutamate [cytoplasm]. Genes: peg.302
- N-Succinyl-L-2,6-diaminoheptanedioate:2-oxoglutarate amino-transferase (rxn03087): 2-oxoglutarate + N-succinyl-(2S,6S)-2,6-diaminopimelate <=> (S)-2-succinylamino-6-oxoheptanedioate + L-glutamate [cytoplasm]. Genes: peg.509
- L-Valine:pyruvate aminotransferase (rxn00904): L-alanine + 3-methyl-2-oxobutanoate <=> L-valine + pyruvate [cytoplasm]
- L-Phenylalanine:2-oxoglutarate aminotransferase (rxn00493): 2-oxoglutarate + L-phenylalanine <=> 3-phenylpyruvate + L-glutamate [cytoplasm]. Genes: peg.102
- L-tyrosine:2-oxoglutarate aminotransferase (rxn00527): 2-oxoglutarate + L-tyrosine <=> 3-(4-hydroxyphenyl)pyruvate + L-glutamate [cytoplasm]. Genes: peg.102
- L-glutamine:D-fructose-6-phosphate isomerase (deaminating) (rxn00555): beta-D-fructose 6-phosphate + L-glutamine <=> alpha-D-glucosamine 6-phosphate + L-glutamate [cytoplasm]. Genes: peg.35
- S-Adenosyl-L-methionine:8-amino-7-oxononanoate aminotransferase (rxn02312): (7R,8S)-7,8-diammoniononanoate + S-adenosyl-4-methylsulfanyl-2-oxobutanoate <=> S-adenosyl-L-methionine + (8S)-8-amino-7-oxononanoate [cytoplasm]. Genes: peg.284
- 3-Phosphoserine:2-oxoglutarate aminotransferase (rxn02914): O-phospho-L-serine + 2-oxoglutarate <=> 3-phosphooxypyruvate + L-glutamate [cytoplasm]. Genes: peg.302
- L-Isoleucine:2-oxoglutarate aminotransferase (rxn01575): (S)-3-methyl-2-oxopentanoate + L-glutamate <=> L-isoleucine + 2-oxoglutarate [cytoplasm]
- L-Aspartate:2-oxoglutarate aminotransferase (rxn00260): L-aspartate + 2-oxoglutarate <=> oxaloacetate + L-glutamate [cytoplasm]
- L-Leucine:2-oxoglutarate aminotransferase (rxn00806): L-leucine + 2-oxoglutarate <=> 4-methyl-2-oxopentanoate + L-glutamate [cytoplasm]
- N2-Acetyl-L-ornithine:2-oxoglutarate aminotransferase (rxn01637): N-acetyl-L-glutamate 5-semialdehyde + L-glutamate <=> 2-oxoglutarate + N(2)-acetyl-L-ornithine [cytoplasm]. Genes: peg.509
- chorismate:L-glutamine aminotransferase (rxn01257): 4-amino-4-deoxychorismate + L-glutamate <=> chorismate + L-glutamine [cytoplasm]. Genes: peg.2 or peg.3
- 5-Amino-2-oxopentanoate:2-oxoglutarate aminotransferase (rxn02320): 2-oxoglutarate + L-histidinol phosphate <=> 3-(imidazol-4-yl)-2-oxopropyl phosphate + L-glutamate [cytoplasm]. Genes: peg.102

Group: Transferases: transferring nitrogenous groups (EC 2.6)
